Path2Models BMID000000140317: Pentose and glucuronate interconversions
Organism: Equus caballus
13 reactions and 19 genes.
The model assigns no subsystems; reactions are grouped by the KEGG pathway of their KEGG reaction, so a group may be only a fragment of its pathway. Arrows are two-way because the pipeline did not curate directions.

1. D-Ribulose-5-phosphate 3-epimerase (MNXR4653_i), EC 5.1.3.1
   D-xylulose 5-phosphate(2-) ⇌ D-ribulose 5-phosphate(2-)  (intracellular)
   Genes: RPE

2. beta-D-glucuronoside glucuronosohydrolase (MNXR59258_i), EC 3.2.1.31
   acceptor beta-D-glucuronoside + H2O ⇌ D-glucopyranuronate + a primary alcohol  (intracellular)
   Genes: GUSB or KL

3. UDPglucuronate beta-D-glucuronosyltransferase (acceptor-unspecific) (MNXR59247_i), EC 2.4.1.17
   acceptor beta-D-glucuronoside + UDP ⇌ a primary alcohol + UDP-alpha-D-glucuronate(3-)  (intracellular)
   Genes: LOC100065342 or LOC100066444 or LOC100066472 or 100068122 or LOC100068176 or LOC100146977

4. UDP-glucose:NAD+ 6-oxidoreductase (MNXR24865_i), EC 1.1.1.22
   H2O + UDP-D-glucose(2-) + 2 NAD(+) ⇌ 3 H(+) + 2 NADH(2-) + UDP-alpha-D-glucuronate(3-)  (intracellular)
   Genes: UGDH

5. L-Arabitol:NAD+ 1-oxidoreductase (MNXR14884_i), EC 1.1.1.21
   H(+) + NADH(2-) + L-arabinopyranose ⇌ NAD(+) + L-arabinitol  (intracellular)
   Genes: AKR1B1

6. L-Arabitol:NADP+ 1-oxidoreductase (MNXR757_i), EC 1.1.1.21
   H(+) + L-arabinopyranose + NADPH ⇌ NADP(+) + L-arabinitol  (intracellular)
   Genes: AKR1B1

7. Xylitol:NADP+ 4-oxidoreductase (L-xylulose-forming) (MNXR32600_i), EC 1.1.1.10
   H(+) + NADPH + L-Xylulose ⇌ NADP(+) + xylitol  (intracellular)
   Genes: DCXR

8. xylitol:NADP+ oxidoreductase (MNXR5374_i), EC 1.1.1.21, 1.1.1.307
   H(+) + D-xylose + NADPH ⇌ NADP(+) + xylitol  (intracellular)
   Genes: AKR1B1

9. D-xylose:NADP+ 1-oxidoreductase (MNXR6870_i), EC 1.1.1.179, 1.1.1.47, 1.3.1.20
   H(+) + D-xylono-1,5-lactone + NADPH ⇌ D-xylose + NADP(+)  (intracellular)
   Genes: DHDH

10. 2,5-dioxopentanoate:NADP+ 5-oxidoreductase (MNXR5727_i), EC 1.2.1.-, 1.2.1.26, 1.2.1.3
   H2O + NADP(+) + 2,5-dioxopentanoate ⇌ 2 H(+) + 2-oxoglutarate + NADPH  (intracellular)
   Genes: ALDH1B1 or ALDH2 or ALDH3A2

11. L-Gulonate:NAD+ 3-oxidoreductase (MNXR6019_i), EC 1.1.1.45
   L-gulonate + NAD(+) ⇌ H(+) + NADH(2-) + 3-dehydro-L-gulonate  (intracellular)
   Genes: CRYL1

12. ATP:D-xylulose 5-phosphotransferase (MNXR35620_i), EC 2.7.1.17
   H(+) + D-xylulose 5-phosphate(2-) + ADP ⇌ ATP + D-Xylulose  (intracellular)
   Genes: XYLB

13. UTP:alpha-D-glucose-1-phosphate uridylyltransferase (MNXR37123_i), EC 2.7.7.9
   H(+) + diphosphate(3-) + UDP-D-glucose(2-) ⇌ H(+) + UTP (3-) + alpha-D-glucose 1-phosphate(2-)  (intracellular)
   Genes: UGP2

Genes: RPE, GUSB, KL, XYLB, AKR1B1, DCXR, CRYL1, UGP2, LOC100065342, LOC100066444, LOC100066472, 100068122, LOC100068176, LOC100146977, UGDH, DHDH, ALDH1B1, ALDH2, ALDH3A2